Reactions with no subsystem in Moraxella nonliquefaciens CCUG 348
Subsystem of EMBL GEMs Moraxella nonliquefaciens CCUG 348, a genome-scale metabolic model of Moraxella nonliquefaciens CCUG 348. It holds 10 reactions and 7 genes.

1. CYSS2, EC 2.5.1.47
   O-Acetyl-L-serine + Thiosulfate => Acetate + S-Sulfo-L-cysteine  (cytosol)
   Genes: cysM

2. Glutaredoxin reductase (GRXR), EC 1.8.4.2
   Glutaredoxin (oxidized) + 2 Reduced glutathione => Glutaredoxin (reduced) + Oxidized glutathione  (cytosol)
   Genes: grxD or grxC or I6G26_RS03180

3. 3-ketoacyl-CoA thiolase (KAT2), EC 2.3.1.9
   3-Oxohexanoyl-CoA + CoA => Acetyl-CoA + Butanoyl-CoA  (cytosol)
   Genes: fadA or I6G26_RS06945

4. 3-ketoacyl-CoA thiolase (KAT3), EC 2.3.1.9
   3-Oxooctanoyl-CoA + CoA => Acetyl-CoA + Hexanoyl-CoA (n-C6:0CoA)  (cytosol)
   Genes: fadA or I6G26_RS06945

5. 3-ketoacyl-CoA thiolase (KAT4), EC 2.3.1.9
   3-Oxodecanoyl-CoA + CoA => Acetyl-CoA + Octanoyl-CoA (n-C8:0CoA)  (cytosol)
   Genes: fadA or I6G26_RS06945

6. 3-ketoacyl-CoA thiolase (KAT5), EC 2.3.1.9
   3-Oxododecanoyl-CoA + CoA => Acetyl-CoA + Decanoyl-CoA (n-C10:0CoA)  (cytosol)
   Genes: fadA or I6G26_RS06945

7. 3-ketoacyl-CoA thiolase (KAT6), EC 2.3.1.9
   3-Oxotetradecanoyl-CoA + CoA => Acetyl-CoA + Dodecanoyl-CoA (n-C12:0CoA)  (cytosol)
   Genes: fadA or I6G26_RS06945

8. 3-ketoacyl-CoA thiolase (KAT7), EC 2.3.1.9
   3-Oxohexadecanoyl-CoA + CoA => Acetyl-CoA + Tetradecanoyl-CoA (n-C14:0CoA)  (cytosol)
   Genes: fadA or I6G26_RS06945

9. Succinyldiaminopimelate transaminase (SDPTAi), EC 2.6.1.17
   L-Glutamate + N-Succinyl-2-L-amino-6-oxoheptanedioate => 2-Oxoglutarate + N-Succinyl-LL-2,6-diaminoheptanedioate  (cytosol)
   Genes: I6G26_RS07695

10. Biomass reaction (Growth)
   0.000215957 10-Formyltetrahydrofolate + 0.497466 L-Alanine + 0.000215957 S-Adenosyl-L-methionine + 0.286451 L-Arginine + 0.233442 L-Asparagine + 0.233442 L-Aspartate + 52.4155 ATP + 0.00504062 Calcium + 0.00504062 Chloride + 0.000557809 CoA + 9.68419e-05 Co2+ + 0.129292 CTP + 0.000686609 Cu2+ + 0.0886878 L-Cysteine + 0.0253397 DATP + 0.0261638 DCTP + 0.0261638 DGTP + 0.0253397 DTTP + 0.000215957 FAD + 0.00650293 Fe2+ + 0.00756142 Fe3+ + 0.254849 L-Glutamine + 0.254849 L-Glutamate + 0.59329 Glycine + 0.208303 GTP + 47.0666 H2O + 0.0917461 L-Histidine + 0.281354 L-Isoleucine + 0.189029 Potassium + 0.436303 L-Leucine + 0.332324 L-Lysine + 0.148832 L-Methionine + 0.00840103 Magnesium + 0.000215957 5,10-Methylenetetrahydrofolate + 0.000669178 Mn2+ + 9.68419e-05 Menaquinol 8 + 0.00177318 NAD+ + 0.000432883 NADP+ + 0.179414 L-Phenylalanine + 0.214074 L-Proline + 0.000215957 Pyridoxal 5'-phosphate + 0.000215957 Riboflavin + 0.208977 L-Serine + 0.004201 Sulfate + 0.000215957 5,6,7,8-Tetrahydrofolate + 0.000215957 Thiamine diphosphate + 0.245675 L-Threonine + 0.0550478 L-Tryptophan + 0.133541 L-Tyrosine + 0.0968419 Undecaprenyl-diphospho-N-acetylmuramoyl-(N-acetylglucosamine)-L-ala-D-glu-meso-2,6-diaminopimeloyl-D-ala-D-ala + 0.139553 UTP + 0.409798 L-Valine + 0.000330231 Zinc => 52.2462 ADP + 52.2462 H+ + 52.242 Phosphate + 0.749462 Diphosphate  (cytosol)

Genes: cysM, grxD, grxC, I6G26_RS03180, fadA, I6G26_RS06945, I6G26_RS07695